MapMan bin: Protein modification > lipidation > glycophosphatidylinositol (GPI) anchor addition > GPI remodeling
Species: Physcomitrium patens
Database: MapMan bin assignment (MapMan store resource 542)
Identifier: 18.3.4.3
Parent bin: Protein modification > lipidation > glycophosphatidylinositol (GPI) anchor addition
Child terms with annotated genes: Protein modification > lipidation > glycophosphatidylinositol (GPI) anchor addition > GPI remodeling > ethanolamine phosphate transferase (PGAP5) (1)

Protein modification > lipidation > glycophosphatidylinositol (GPI) anchor addition > GPI remodeling > ethanolamine phosphate transferase (PGAP5) (1):
pp3c21_8010v3.1
